4-aminobutanoate degradation in Pseudocercospora eumusae

Class: Amino-acid degradation. Proteins placed by automatic annotation (unreviewed entries).

Member: succinate-semialdehyde dehydrogenase (NAD(+)) (EC 1.2.1.24); succinate-semialdehyde dehydrogenase [NAD(P)(+)] (EC 1.2.1.16); succinate-semialdehyde dehydrogenase (NADP(+)) (EC 1.2.1.79). Genes: AC578_6008 (A0A139HVL0)
  succinate semialdehyde + NAD(+) + H2O = succinate + NADH + 2 H(+) [RHEA:13217]
  succinate semialdehyde + NADP(+) + H2O = succinate + NADPH + 2 H(+) [RHEA:13213]
